EMBL GEMs Tindallia californiensis APO: Aromatic Compound degradation
Organism: Tindallia californiensis APO
4 reactions and 3 genes.
The model file names no subsystems; reactions are grouped by the subsystem or pathway that their identifiers have in BiGG, VMH, KEGG or MetaCyc, so a group may be only a fragment of its pathway.

reaction | equation | compartment | EC | gene rule | PMID
Benzoylsuccinyl-CoA thiolase | CoA + 4 H+ + O-Succinylbenzoyl-CoA ⇌ Succinyl-CoA + Benzoyl-CoA | cytosol | - | - | -
Succinyl:benzoate CoA transferase | 4 H+ + Succinyl-CoA + Benzoate ⇌ Succinate + Benzoyl-CoA | cytosol | - | - | -
Succinyl:4-hydroxybenzoate CoA transferase | 4-Hydroxybenzoate + Succinyl-CoA ⇌ Succinate + 4 hydroxybenoyl CoA | cytosol | - | - | -
4-hydroxybenzoylCoA reducatse | 6 H+ + 4 hydroxybenoyl CoA + Ferredoxin (reduced form 4:2) → H2O + Benzoyl-CoA + Ferredoxin (oxidized form 4:2) | cytosol | - | WP_093313715.1 and WP_093314276.1 and WP_093314671.1 | -

Genes: WP_093313715.1, WP_093314276.1, WP_093314671.1